valencene and 7-epi-α-selinene biosynthesis

Organism: Manihot esculenta
Source: CassavaCyc enzyme list, placed on PMN pathways by enzyme name (computationally predicted pathway/genome database)

Reactions in order:
1. (2E,6E)-farnesyl diphosphate => valencene + diphosphate (EC 4.2.3.73; RXN-8608)
   enzyme: valencene synthase, encoded by Manes.02G034100
2. (2E,6E)-farnesyl diphosphate => 7-epi-α-selinene + diphosphate (EC 4.2.3.86; RXN-8609)
   no enzyme is linked to this step in the database

Genes (1): Manes.02G034100

Identifier: PWY-6291
Synonyms: valencene and 7-epi-α-selinene biosynthesis
Pathway class: Aroma Compound Biosynthesis; Sesquiterpenoid Biosynthesis
Linked pathways: (2E,6E)-farnesyl diphosphate -> trans, trans-farnesyl diphosphate biosynthesis
Expected taxonomic range: cellular organisms
Expected taxonomic range: cellular organisms
References: PMID 15464152, 19359488

Summary (from the reference record of this pathway):
Citrus-based cosmetic products occupy an important place in fragrance related industrial products. One of the main flavor contributing agents is a sesquiterpene called Valencene and it is easily isolated from valencia organes. It is present in a number of plant species.The biosynthesis of this sesquiterpene is facilitated by occurance of the valencene synthase [PMID 15464152]. Valencene has been isolated from fungi also. In grapes anthers have been found to be the floral structures that produce high amounts of sesquiterpens, indicative of their role for pollination via the volatiles of floral scent [PMID 19359488]. This happens during teh prebloom period differeing significantly from flower scent volatiles that are produced during bloom and mainly attributed to other floral parts such as petals, the localization of the TPS and its products in the pollen is a new way of studying the biology of scent formation and its use in the natural biology of pollinator attractant.
